A KEGG organism pathway
Organism: Mycobacterium kansasii ATCC 12478 (Prokaryotes > Bacteria > Actinomycetota > Mycobacterium)
The steps and any description are KEGG's general ones. This genome's genes are matched to them by orthology.
Only part of this genome's gene assignments is listed here.

[Reactions]
  OPC8-CoA => trans-2-Enoyl-OPC8-CoA. OPC8-CoA + FAD <=> trans-2-Enoyl-OPC8-CoA + FADH2 (R07888, EC 1.3.3.6). Catalysed by acyl-CoA oxidase: MKAN_04600.
  3-Oxo-OPC8-CoA => OPC6-CoA. OPC6-CoA + Acetyl-CoA <=> CoA + 3-Oxo-OPC8-CoA (R07891, EC 2.3.1.16). Catalysed by acetyl-CoA acyltransferase: MKAN_07495, MKAN_09965, MKAN_10280, MKAN_21520, MKAN_24925.
  OPC6-CoA => trans-2-Enoyl-OPC6-CoA. OPC6-CoA + FAD <=> trans-2-Enoyl-OPC6-CoA + FADH2 (R07892, EC 1.3.3.6). Catalysed by acyl-CoA oxidase: MKAN_04600.
  3-Oxo-OPC6-CoA => OPC4-CoA. OPC4-CoA + Acetyl-CoA <=> CoA + 3-Oxo-OPC6-CoA (R07895, EC 2.3.1.16). Catalysed by acetyl-CoA acyltransferase: MKAN_07495, MKAN_09965, MKAN_10280, MKAN_21520, MKAN_24925.
  OPC4-CoA => trans-2-Enoyl-OPC4-CoA. OPC4-CoA + FAD <=> trans-2-Enoyl-OPC4-CoA + FADH2 (R07896, EC 1.3.3.6). Catalysed by acyl-CoA oxidase: MKAN_04600.
  3-Oxo-OPC4-CoA => (+)-7-Isojasmonic acid CoA. (+)-7-Isojasmonic acid CoA + Acetyl-CoA <=> CoA + 3-Oxo-OPC4-CoA (R07899, EC 2.3.1.16). Catalysed by acetyl-CoA acyltransferase: MKAN_07495, MKAN_09965, MKAN_10280, MKAN_21520, MKAN_24925.

The pathway described above: alpha-Linolenic acid metabolism - Mycobacterium kansasii ATCC 12478
KEGG pathway mkn00592
Class: Metabolism > Lipid metabolism
